L-homocysteine biosynthesis in Fibroporia radiculosa

Class: Amino-acid biosynthesis. Proteins placed by automatic annotation (unreviewed entries).

Sub-pathway: L-homocysteine from S-adenosyl-L-homocysteine
Step 1 of 1: adenosylhomocysteinase (EC 3.13.2.1). Genes: FIBRA_01821 (J4HTY0)
  S-adenosyl-L-homocysteine + H2O = L-homocysteine + adenosine [RHEA:21708]
